Glycerophospholipid metabolism in Clostridium saudiense JCC (part 2 of 2)
Subsystem of AGORA2 Clostridium saudiense JCC, a genome-scale metabolic model of Clostridium saudiense JCC, version 2.01. It holds 176 reactions and 26 genes.

90. anteisoheptadecanoyl-UDP-glucosyltransferase (diglucosyl) (AIHDUPDG)
   Monoglucosyl-1,2 dianteisoheptadecanoylglycerol + UDPglucose <-> Diglucosyl-1,2 dianteisoheptadecanoylglycerol + H+ + UDP  (cytosol)
   Genes: Clostridium_saudiense_JCC.RAST.CDS.340 or Clostridium_saudiense_JCC.RAST.CDS.829
   MetaNetX MNXR80520

91. anteisoheptadecanoyl-Diacylglycerol kinase (IAHDGK), EC 2.7.1.107
   1,2-Dianteisoheptadecanoyl-sn-glycerol + ATP -> ADP + H+ + 1,2-dianteisoheptadecanoyl-sn-glycerol 3-phosphate (14-methyl-hexadecanoyl, anteiso-C17)  (cytosol)
   Genes: Clostridium_saudiense_JCC.RAST.CDS.1117
   MetaNetX MNXR28711

92. isotetradecanoyl-glycerol-3-phosphate O-acyltransferase (G3PATI14), EC 2.3.1.15
   Glycerol 3-phosphate + H+ + fa1coa,Iso-C14:0 CoA Isotetradecanoyl-CoA -> 1-isotetradecanoyl-sn-glycerol 3-phosphate (12-methyl-tridecanoyl, iso-C14) + CoA  (cytosol)
   Genes: Clostridium_saudiense_JCC.RAST.CDS.1318 and Clostridium_saudiense_JCC.RAST.CDS.156
   MetaNetX MNXR28664

93. isotetradecanoyl-1-acylglycerol-3-phosphate O-acyltransferase (ACOAAGPATI14), EC 2.3.1.51
   1-isotetradecanoyl-sn-glycerol 3-phosphate (12-methyl-tridecanoyl, iso-C14) + fa1coa,Iso-C14:0 CoA Isotetradecanoyl-CoA -> CoA + H+ + 1,2-diisotetradecanoyl-sn-glycerol 3-phosphate (12-methyl-tridecanoyl, iso-C14)  (cytosol)
   Genes: Clostridium_saudiense_JCC.RAST.CDS.1497 or Clostridium_saudiense_JCC.RAST.CDS.728 or Clostridium_saudiense_JCC.RAST.CDS.1879
   MetaNetX MNXR28673

94. isotetradecanoyl-phosphatidate cytidylyltransferase (DASYNI14), EC 2.7.7.41
   CTP + H+ + 1,2-diisotetradecanoyl-sn-glycerol 3-phosphate (12-methyl-tridecanoyl, iso-C14) -> CDP-1,2-diisotetradecanoylglycerol (12-methyl-tridecanoyl, iso-C14) + Diphosphate  (cytosol)
   Genes: Clostridium_saudiense_JCC.RAST.CDS.1203
   MetaNetX MNXR80503

95. isotetradecanoyl-CDPdiacylglycerolsn-glycerol-3-phosphate 3-phosphatidyltransferase (PGSAI14), EC 2.7.8.5
   CDP-1,2-diisotetradecanoylglycerol (12-methyl-tridecanoyl, iso-C14) + Glycerol 3-phosphate -> CMP + H+ + Phosphatidylglycerophosphate (12-methyltridecanoyl, iso-C14)  (cytosol)
   Genes: Clostridium_saudiense_JCC.RAST.CDS.1948
   MetaNetX MNXR28718

96. isotetradecanoyl-CDPdiacylglycerol-serine O-phosphatidyltransferase (PSSAI14), EC 2.7.8.8
   CDP-1,2-diisotetradecanoylglycerol (12-methyl-tridecanoyl, iso-C14) + L-serine -> CMP + H+ + Phosphatidylserine (12-methyl-tridecanoyl, iso-C14)  (cytosol)
   Genes: Clostridium_saudiense_JCC.RAST.CDS.1886
   MetaNetX MNXR28685

97. isotetradecanoyl-phosphatidylserine decarboxylase (PSDI14), EC 4.1.1.65
   H+ + Phosphatidylserine (12-methyl-tridecanoyl, iso-C14) -> CO2 + Phosphatidylethanolamine (12-methyl-tridecanoyl, iso-C14)  (cytosol)
   Genes: Clostridium_saudiense_JCC.RAST.CDS.2828
   MetaNetX MNXR28691

98. isopentadecanoyl-glycerol-3-phosphate O-acyltransferase (G3PATI15), EC 2.3.1.15
   Glycerol 3-phosphate + H+ + fa3coa,Iso-C15:0 CoA Isopentadecanoyl-CoA -> 1-isopentadecanoyl-sn-glycerol 3-phosphate (13-methyl-tetradecanoyl, iso-C15) + CoA  (cytosol)
   Genes: Clostridium_saudiense_JCC.RAST.CDS.156 and Clostridium_saudiense_JCC.RAST.CDS.1318
   MetaNetX MNXR28665

99. isopentadecanoyl-1-acylglycerol-3-phosphate O-acyltransferase (ACOAAGPATI15), EC 2.3.1.51
   1-isopentadecanoyl-sn-glycerol 3-phosphate (13-methyl-tetradecanoyl, iso-C15) + fa3coa,Iso-C15:0 CoA Isopentadecanoyl-CoA -> CoA + H+ + 1,2-diisopentadecanoyl-sn-glycerol 3-phosphate (13-methyl-tetradecanoyl, iso-C15)  (cytosol)
   Genes: Clostridium_saudiense_JCC.RAST.CDS.1497 or Clostridium_saudiense_JCC.RAST.CDS.1879 or Clostridium_saudiense_JCC.RAST.CDS.728
   MetaNetX MNXR28674

100. isopentadecanoyl-phosphatidate cytidylyltransferase (DASYNI15), EC 2.7.7.41
   CTP + H+ + 1,2-diisopentadecanoyl-sn-glycerol 3-phosphate (13-methyl-tetradecanoyl, iso-C15) -> CDP-1,2-diisopentadecanoylglycerol (13-methyl-tetradecanoyl, iso-C15) + Diphosphate  (cytosol)
   Genes: Clostridium_saudiense_JCC.RAST.CDS.1203
   MetaNetX MNXR80504

101. isopentadecanoyl-CDPdiacylglycerolsn-glycerol-3-phosphate 3-phosphatidyltransferase (PGSAI15), EC 2.7.8.5
   CDP-1,2-diisopentadecanoylglycerol (13-methyl-tetradecanoyl, iso-C15) + Glycerol 3-phosphate -> CMP + H+ + Phosphatidylglycerophosphate (13-methyltetradecanoyl, iso-C15)  (cytosol)
   Genes: Clostridium_saudiense_JCC.RAST.CDS.1948
   MetaNetX MNXR28719

102. isopentadecanoyl-CDPdiacylglycerol-serine O-phosphatidyltransferase (PSSAI15), EC 2.7.8.8
   CDP-1,2-diisopentadecanoylglycerol (13-methyl-tetradecanoyl, iso-C15) + L-serine -> CMP + H+ + Phosphatidylserine (13-methyl-tetradecanoyl, iso-C15)  (cytosol)
   Genes: Clostridium_saudiense_JCC.RAST.CDS.1886
   MetaNetX MNXR28686

103. isopentadecanoyl-phosphatidylserine decarboxylase (PSDI15), EC 4.1.1.65
   H+ + Phosphatidylserine (13-methyl-tetradecanoyl, iso-C15) -> CO2 + Phosphatidylethanolamine (13-methyl-tetradecanoyl, iso-C15)  (cytosol)
   Genes: Clostridium_saudiense_JCC.RAST.CDS.2828
   MetaNetX MNXR28692

104. isohexadecanoyl-glycerol-3-phosphate O-acyltransferase (G3PATI16), EC 2.3.1.15
   Glycerol 3-phosphate + H+ + fa6coa,Iso-C16:0 CoA Isohexadecanoyl-CoA -> 1-isohexadecanoyl-sn-glycerol 3-phosphate (14-methyl-pentadecanoyl, iso-C16) + CoA  (cytosol)
   Genes: Clostridium_saudiense_JCC.RAST.CDS.1318 and Clostridium_saudiense_JCC.RAST.CDS.156
   MetaNetX MNXR28667

105. isohexadecanoyl-1-acylglycerol-3-phosphate O-acyltransferase (ACOAAGPATI16), EC 2.3.1.51
   1-isohexadecanoyl-sn-glycerol 3-phosphate (14-methyl-pentadecanoyl, iso-C16) + fa6coa,Iso-C16:0 CoA Isohexadecanoyl-CoA -> CoA + H+ + 1,2-diisohexadecanoyl-sn-glycerol 3-phosphate (14-methyl-pentadecanoyl, iso-C16)  (cytosol)
   Genes: Clostridium_saudiense_JCC.RAST.CDS.1497 or Clostridium_saudiense_JCC.RAST.CDS.728 or Clostridium_saudiense_JCC.RAST.CDS.1879
   MetaNetX MNXR28676

106. isohexadecanoyl-phosphatidate cytidylyltransferase (DASYNI16), EC 2.7.7.41
   CTP + H+ + 1,2-diisohexadecanoyl-sn-glycerol 3-phosphate (14-methyl-pentadecanoyl, iso-C16) -> CDP-1,2-diisohexadecanoylglycerol (14-methyl-pentadecanoyl, iso-C16) + Diphosphate  (cytosol)
   Genes: Clostridium_saudiense_JCC.RAST.CDS.1203
   MetaNetX MNXR80506

107. isohexadecanoyl-CDPdiacylglycerolsn-glycerol-3-phosphate 3-phosphatidyltransferase (PGSAI16), EC 2.7.8.5
   CDP-1,2-diisohexadecanoylglycerol (14-methyl-pentadecanoyl, iso-C16) + Glycerol 3-phosphate -> CMP + H+ + Phosphatidylglycerophosphate (14-methylpentadecanoyl, iso-C16)  (cytosol)
   Genes: Clostridium_saudiense_JCC.RAST.CDS.1948
   MetaNetX MNXR28721

108. isohexadecanoyl-CDPdiacylglycerol-serine O-phosphatidyltransferase (PSSAI16), EC 2.7.8.8
   CDP-1,2-diisohexadecanoylglycerol (14-methyl-pentadecanoyl, iso-C16) + L-serine -> CMP + H+ + Phosphatidylserine (14-methyl-pentadecanoyl, iso-C16)  (cytosol)
   Genes: Clostridium_saudiense_JCC.RAST.CDS.1886
   MetaNetX MNXR28688

109. isohexadecanoyl-phosphatidylserine decarboxylase (PSDI16), EC 4.1.1.65
   H+ + Phosphatidylserine (14-methyl-pentadecanoyl, iso-C16) -> CO2 + Phosphatidylethanolamine (14-methyl-pentadecanoyl, iso-C16)  (cytosol)
   Genes: Clostridium_saudiense_JCC.RAST.CDS.2828
   MetaNetX MNXR28694

110. isoheptadecanoyl-glycerol-3-phosphate O-acyltransferase (G3PATI17), EC 2.3.1.15
   Glycerol 3-phosphate + fa11coa, Iso-C17:0 CoA Isoheptadecanoyl-CoA -> 1-isoheptadecanoyl-sn-glycerol 3-phosphate (15-methyl-hexadecanoyl, iso-C17) + CoA  (cytosol)
   Genes: Clostridium_saudiense_JCC.RAST.CDS.1318 and Clostridium_saudiense_JCC.RAST.CDS.156
   MetaNetX MNXR28662

111. isoheptadecanoyl-1-acylglycerol-3-phosphate O-acyltransferase (ACOAAGPATI17), EC 2.3.1.51
   1-isoheptadecanoyl-sn-glycerol 3-phosphate (15-methyl-hexadecanoyl, iso-C17) + fa11coa, Iso-C17:0 CoA Isoheptadecanoyl-CoA -> CoA + 1,2-diisoheptadecanoyl-sn-glycerol 3-phosphate (15-methyl-hexadecanoyl, iso-C17)  (cytosol)
   Genes: Clostridium_saudiense_JCC.RAST.CDS.1879 or Clostridium_saudiense_JCC.RAST.CDS.728 or Clostridium_saudiense_JCC.RAST.CDS.1497
   MetaNetX MNXR28672

112. isoheptadecanoyl-phosphatidate cytidylyltransferase (DASYNI17), EC 2.7.7.41
   CTP + H+ + 1,2-diisoheptadecanoyl-sn-glycerol 3-phosphate (15-methyl-hexadecanoyl, iso-C17) -> CDP-1,2-diisoheptadecanoylglycerol (15-methyl-hexadecanoyl, iso-C17) + Diphosphate  (cytosol)
   Genes: Clostridium_saudiense_JCC.RAST.CDS.1203
   MetaNetX MNXR80501

113. isoheptadecanoyl-CDPdiacylglycerolsn-glycerol-3-phosphate 3-phosphatidyltransferase (PGSAI17), EC 2.7.8.5
   CDP-1,2-diisoheptadecanoylglycerol (15-methyl-hexadecanoyl, iso-C17) + Glycerol 3-phosphate -> CMP + H+ + Phosphatidylglycerophosphate (15-methyl-hexadecanoyl, iso-C17)  (cytosol)
   Genes: Clostridium_saudiense_JCC.RAST.CDS.1948
   MetaNetX MNXR28716

114. isoheptadecanoyl-Phosphatidylglycerophosphate phosphohydrolase (PGPPI17), EC 3.1.3.27
   H2O + Phosphatidylglycerophosphate (15-methyl-hexadecanoyl, iso-C17) -> Phosphatidylglycerol (15-methyl-hexadecanoyl, iso-C17) + phosphate  (cytosol)
   MetaNetX MNXR28722

115. isoheptadecanoyl-CDPdiacylglycerol-serine O-phosphatidyltransferase (PSSAI17), EC 2.7.8.8
   CDP-1,2-diisoheptadecanoylglycerol (15-methyl-hexadecanoyl, iso-C17) + L-serine -> CMP + H+ + Phosphatidylserine (15-methyl-hexadecanoyl, iso-C17)  (cytosol)
   Genes: Clostridium_saudiense_JCC.RAST.CDS.1886
   MetaNetX MNXR28683

116. isoheptadecanoyl-phosphatidylserine decarboxylase (PSDI17), EC 4.1.1.65
   H+ + Phosphatidylserine (15-methyl-hexadecanoyl, iso-C17) -> CO2 + Phosphatidylethanolamine (15-methyl-hexadecanoyl, iso-C17)  (cytosol)
   Genes: Clostridium_saudiense_JCC.RAST.CDS.2828
   MetaNetX MNXR28689

117. isoheptadecanoyl-phosphatidic acid phosphatase (PAI17P), EC 3.1.3.4
   H2O + 1,2-diisoheptadecanoyl-sn-glycerol 3-phosphate (15-methyl-hexadecanoyl, iso-C17) -> 1,2-Diisoheptadecanoyl-sn-glycerol + phosphate  (cytosol)
   MetaNetX MNXR28695

118. isoheptadecanoyl-Diacylglycerol kinase (IHDGK), EC 2.7.1.107
   1,2-Diisoheptadecanoyl-sn-glycerol + ATP -> ADP + H+ + 1,2-diisoheptadecanoyl-sn-glycerol 3-phosphate (15-methyl-hexadecanoyl, iso-C17)  (cytosol)
   Genes: Clostridium_saudiense_JCC.RAST.CDS.1117
   MetaNetX MNXR28710

119. glycerol-3-phosphate cytidylyltransferase (G3PCT), EC 2.7.7.39
   CTP + Glycerol 3-phosphate + H+ -> CDPglycerol + Diphosphate  (cytosol)
   MetaNetX MNXR99874

120. Glycerol-3-Phosphate Dehydrogenase (NAD) (G3PD1), EC 1.1.1.94
   Glycerol 3-phosphate + NAD+ <-> Dihydroxyacetone phosphate + H+ + NADH  (cytosol)
   Genes: Clostridium_saudiense_JCC.RAST.CDS.1352
   MetaNetX MNXR2438

121. Alkaline Phosphatase (ALKP), EC 3.1.3.1
   Dihydroxyacetone phosphate + H2O -> glycerone + phosphate  (cytosol)
   Genes: Clostridium_saudiense_JCC.RAST.CDS.2817
   MetaNetX MNXR662

122. glycerol-3-phosphate dehydrogenase (NADP) (G3PD2), EC 1.1.1.94
   Glycerol 3-phosphate + NADP+ -> Dihydroxyacetone phosphate + H+ + NADPH  (cytosol)
   Genes: Clostridium_saudiense_JCC.RAST.CDS.1352
   Rhea 11099; KEGG R00844; MetaNetX MNXR99877

123. Phosphatidylserine syntase (n-C18:0) (PSSA180), EC 2.7.8.8
   CDP-1,2-dioctadecanoylglycerol + L-serine -> CMP + H+ + phosphatidylserine (dioctadecanoyl, n-C18:0)  (cytosol)
   Genes: Clostridium_saudiense_JCC.RAST.CDS.1886
   MetaNetX MNXR69817

124. Phosphatidylserine decarboxylase (n-C18:0) (PSD180), EC 4.1.1.65
   H+ + phosphatidylserine (dioctadecanoyl, n-C18:0) -> CO2 + phosphatidylethanolamine (dioctadecanoyl, n-C18:0)  (cytosol)
   Genes: Clostridium_saudiense_JCC.RAST.CDS.2828
   MetaNetX MNXR69806

125. anteisopentadecanoyl-UDP-glucosyltransferase (monoglucosyl) (AIPDUDPMG)
   1,2-Dianteisopentadecanoyl-sn-glycerol + UDPglucose <-> H+ + Monoglucosyl-1,2 dianteisopentadecanoylglycerol + UDP  (cytosol)
   Genes: Clostridium_saudiense_JCC.RAST.CDS.829 or Clostridium_saudiense_JCC.RAST.CDS.340
   MetaNetX MNXR80532

126. anteisopentadecanoyl-UDP-glucosyltransferase (diglucosyl) (AIPDUDPG)
   Monoglucosyl-1,2 dianteisopentadecanoylglycerol + UDPglucose <-> Diglucosyl-1,2 dianteisopentadecanoylglycerol + H+ + UDP  (cytosol)
   Genes: Clostridium_saudiense_JCC.RAST.CDS.829 or Clostridium_saudiense_JCC.RAST.CDS.340
   MetaNetX MNXR80523

127. apolipoprotein N acyl transferase (APAT), EC 2.3.1.-
   Acetyl-CoA + H2O + 2,3,4,5-Tetrahydrodipicolinate <-> N Acetyl L 2 amino 6 oxopimelate + CoA  (cytosol)
   Genes: Clostridium_saudiense_JCC.RAST.CDS.3399
   MetaNetX MNXR7835

128. diacylglycerol kinase (n-C12:0) (DAGK120), EC 2.7.1.107
   1,2-Diacyl-sn-glycerol (didodecanoyl, n-C12:0) + ATP -> ADP + H+ + 1,2-didodecanoyl-sn-glycerol 3-phosphate  (cytosol)
   Genes: Clostridium_saudiense_JCC.RAST.CDS.1117
   MetaNetX MNXR94179

129. diacylglycerol kinase (n-C14:0) (DAGK140), EC 2.7.1.107
   1,2-Diacyl-sn-glycerol (ditetradecanoyl, n-C14:0) + ATP -> ADP + H+ + 1,2-ditetradecanoyl-sn-glycerol 3-phosphate  (cytosol)
   Genes: Clostridium_saudiense_JCC.RAST.CDS.1117
   MetaNetX MNXR94180

130. diacylglycerol kinase (n-C14:1) (DAGK141), EC 2.7.1.107
   1,2-Diacyl-sn-glycerol (ditetradec-7-enoyl, n-C14:1) + ATP -> ADP + H+ + 1,2-ditetradec-7-enoyl-sn-glycerol 3-phosphate  (cytosol)
   Genes: Clostridium_saudiense_JCC.RAST.CDS.1117
   MetaNetX MNXR94181

131. diacylglycerol kinase (n-C16:0) (DAGK160), EC 2.7.1.107
   1,2-Diacyl-sn-glycerol (dihexadecanoyl, n-C16:0) + ATP -> ADP + H+ + 1,2-dihexadecanoyl-sn-glycerol 3-phosphate  (cytosol)
   Genes: Clostridium_saudiense_JCC.RAST.CDS.1117
   MetaNetX MNXR82117

132. diacylglycerol kinase (n-C16:1) (DAGK161), EC 2.7.1.107
   1,2-Diacyl-sn-glycerol (dihexadec-9-enoyl, n-C16:1) + ATP -> ADP + H+ + 1,2-dihexadec-9-enoyl-sn-glycerol 3-phosphate  (cytosol)
   Genes: Clostridium_saudiense_JCC.RAST.CDS.1117
   MetaNetX MNXR94182

133. diacylglycerol kinase (n-C18:0) (DAGK180), EC 2.7.1.107
   1,2-Diacyl-sn-glycerol (dioctadecanoyl, n-C18:0) + ATP -> ADP + H+ + 1,2-dioctadecanoyl-sn-glycerol 3-phosphate  (cytosol)
   Genes: Clostridium_saudiense_JCC.RAST.CDS.1117
   MetaNetX MNXR94183

134. diacylglycerol kinase (n-C18:1) (DAGK181), EC 2.7.1.107
   1,2-Diacyl-sn-glycerol (dioctadec-11-enoyl, n-C18:1) + ATP -> ADP + H+ + 1,2-dioctadec-11-enoyl-sn-glycerol 3-phosphate  (cytosol)
   Genes: Clostridium_saudiense_JCC.RAST.CDS.1117
   MetaNetX MNXR94184

135. Glycerophosphodiester Phosphodiesterase (Glycerophosphocholine) (GPDDA1), EC 3.1.4.2, 3.1.4.46
   sn-Glycero-3-phosphocholine + H2O -> Choline + Glycerol 3-phosphate + H+  (cytosol)
   Genes: Clostridium_saudiense_JCC.RAST.CDS.3468 or Clostridium_saudiense_JCC.RAST.CDS.1722
   Rhea 16064; KEGG R01030; MetaNetX MNXR100410

136. anteisopentadecanoyl-Diacylglycerol kinase (IAPDGK), EC 2.7.1.107
   1,2-Dianteisopentadecanoyl-sn-glycerol + ATP -> ADP + H+ + 1,2-dianteisopentadecanoyl-sn-glycerol 3-phosphate (12-methyl-tetradecanoyl, anteiso-C15)  (cytosol)
   Genes: Clostridium_saudiense_JCC.RAST.CDS.1117
   MetaNetX MNXR28714

137. isohexadecanoyl-Diacylglycerol kinase (IHXDGK), EC 2.7.1.107
   1,2-Diisohexadecanoyl-sn-glycerol + ATP -> ADP + H+ + 1,2-diisohexadecanoyl-sn-glycerol 3-phosphate (14-methyl-pentadecanoyl, iso-C16)  (cytosol)
   Genes: Clostridium_saudiense_JCC.RAST.CDS.1117
   MetaNetX MNXR28715

138. isopentadecanoyl-Diacylglycerol kinase (IPDGK), EC 2.7.1.107
   1,2-Diisopentadecanoyl-sn-glycerol + ATP -> ADP + H+ + 1,2-diisopentadecanoyl-sn-glycerol 3-phosphate (13-methyl-tetradecanoyl, iso-C15)  (cytosol)
   Genes: Clostridium_saudiense_JCC.RAST.CDS.1117
   MetaNetX MNXR28713

139. isotetradecanoyl-Diacylglycerol kinase (ITDGK), EC 2.7.1.107
   1,2-Diisotetradecanoyl-sn-glycerol + ATP -> ADP + H+ + 1,2-diisotetradecanoyl-sn-glycerol 3-phosphate (12-methyl-tridecanoyl, iso-C14)  (cytosol)
   Genes: Clostridium_saudiense_JCC.RAST.CDS.1117
   MetaNetX MNXR28712

140. Lysophospholipase L1 (2-acylglycerophosphoethanolamine, n-C12:0) (LPLIPAL1E120), EC 3.1.1.5
   1-Acyl-sn-glycero-3-phosphoethanolamine (n-C12:0) + H2O -> laurate + sn-Glycero-3-phosphoethanolamine + H+  (cytosol)
   Genes: Clostridium_saudiense_JCC.RAST.CDS.952 or Clostridium_saudiense_JCC.RAST.CDS.708
   MetaNetX MNXR94194

141. Glycerophosphodiester phosphodiesterase (Glycerophosphoethanolamine) (GPDDA2), EC 3.1.4.46
   sn-Glycero-3-phosphoethanolamine + H2O -> Ethanolamine + Glycerol 3-phosphate + H+  (cytosol)
   Genes: Clostridium_saudiense_JCC.RAST.CDS.3468 or Clostridium_saudiense_JCC.RAST.CDS.1722
   MetaNetX MNXR2803

142. Lysophospholipase L1 (2-acylglycerophosphoethanolamine, n-C14:0) (LPLIPAL1E140), EC 3.1.1.5
   1-Acyl-sn-glycero-3-phosphoethanolamine (n-C14:0) + H2O -> sn-Glycero-3-phosphoethanolamine + H+ + tetradecanoate (n-C14:0)  (cytosol)
   Genes: Clostridium_saudiense_JCC.RAST.CDS.952 or Clostridium_saudiense_JCC.RAST.CDS.708
   MetaNetX MNXR3277

143. Lysophospholipase L1 (2-acylglycerophosphoethanolamine, n-C14:1) (LPLIPAL1E141), EC 3.1.1.5
   1-Acyl-sn-glycero-3-phosphoethanolamine (n-C14:1) + H2O -> sn-Glycero-3-phosphoethanolamine + H+ + tetradecenoate (n-C14:1)  (cytosol)
   Genes: Clostridium_saudiense_JCC.RAST.CDS.952 or Clostridium_saudiense_JCC.RAST.CDS.708
   MetaNetX MNXR94195

144. Lysophospholipase L1 (2-acylglycerophosphoethanolamine, n-C16:0) (LPLIPAL1E160), EC 3.1.1.5
   1-Acyl-sn-glycero-3-phosphoethanolamine (n-C16:0) + H2O -> sn-Glycero-3-phosphoethanolamine + H+ + Hexadecanoate (n-C16:0)  (cytosol)
   Genes: Clostridium_saudiense_JCC.RAST.CDS.952 or Clostridium_saudiense_JCC.RAST.CDS.708
   MetaNetX MNXR3279

145. Lysophospholipase L1 (2-acylglycerophosphoethanolamine, n-C16:1) (LPLIPAL1E161), EC 3.1.1.5
   1-Acyl-sn-glycero-3-phosphoethanolamine (n-C16:1) + H2O -> sn-Glycero-3-phosphoethanolamine + H+ + Hexadecenoate (n-C16:1)  (cytosol)
   Genes: Clostridium_saudiense_JCC.RAST.CDS.952 or Clostridium_saudiense_JCC.RAST.CDS.708
   MetaNetX MNXR94196

146. Lysophospholipase L1 (2-acylglycerophosphoethanolamine, n-C18:0) (LPLIPAL1E180), EC 3.1.1.5
   1-Acyl-sn-glycero-3-phosphoethanolamine (n-C18:0) + H2O -> sn-Glycero-3-phosphoethanolamine + H+ + octadecanoate (n-C18:0)  (cytosol)
   Genes: Clostridium_saudiense_JCC.RAST.CDS.952 or Clostridium_saudiense_JCC.RAST.CDS.708
   MetaNetX MNXR80382

147. Lysophospholipase L1 (2-acylglycerophosphoethanolamine, n-C18:1) (LPLIPAL1E181), EC 3.1.1.5
   1-Acyl-sn-glycero-3-phosphoethanolamine (n-C18:1) + H2O -> sn-Glycero-3-phosphoethanolamine + H+ + octadecenoate (n-C18:1)  (cytosol)
   Genes: Clostridium_saudiense_JCC.RAST.CDS.952 or Clostridium_saudiense_JCC.RAST.CDS.708
   MetaNetX MNXR80383

148. Lysophospholipase L1 (2-acylglycerophosphoglycerol, n-C12:0) (LPLIPAL1G120), EC 3.1.1.5
   1-Acyl-sn-glycero-3-phosphoglycerol (n-C12:0) + H2O -> laurate + Glycerophosphoglycerol + H+  (cytosol)
   Genes: Clostridium_saudiense_JCC.RAST.CDS.952 or Clostridium_saudiense_JCC.RAST.CDS.708
   MetaNetX MNXR94197

149. Glycerophosphodiester phosphodiesterase (Glycerophosphoglycerol) (GPDDA4), EC 3.1.4.46
   Glycerophosphoglycerol + H2O -> Glycerol 3-phosphate + Glycerol + H+  (cytosol)
   Genes: Clostridium_saudiense_JCC.RAST.CDS.1722 or Clostridium_saudiense_JCC.RAST.CDS.3468
   MetaNetX MNXR69183

150. Lysophospholipase L1 (2-acylglycerophosphoglycerol, n-C14:0) (LPLIPAL1G140), EC 3.1.1.5
   1-Acyl-sn-glycero-3-phosphoglycerol (n-C14:0) + H2O -> Glycerophosphoglycerol + H+ + tetradecanoate (n-C14:0)  (cytosol)
   Genes: Clostridium_saudiense_JCC.RAST.CDS.952 or Clostridium_saudiense_JCC.RAST.CDS.708
   MetaNetX MNXR94198

151. Lysophospholipase L1 (2-acylglycerophosphoglycerol, n-C14:1) (LPLIPAL1G141), EC 3.1.1.5
   1-Acyl-sn-glycero-3-phosphoglycerol (n-C14:1) + H2O -> Glycerophosphoglycerol + H+ + tetradecenoate (n-C14:1)  (cytosol)
   Genes: Clostridium_saudiense_JCC.RAST.CDS.952 or Clostridium_saudiense_JCC.RAST.CDS.708
   MetaNetX MNXR94199

152. Lysophospholipase L1 (2-acylglycerophosphoglycerol, n-C16:0) (LPLIPAL1G160), EC 3.1.1.5
   1-Acyl-sn-glycero-3-phosphoglycerol (n-C16:0) + H2O -> Glycerophosphoglycerol + H+ + Hexadecanoate (n-C16:0)  (cytosol)
   Genes: Clostridium_saudiense_JCC.RAST.CDS.952 or Clostridium_saudiense_JCC.RAST.CDS.708
   MetaNetX MNXR94200

153. Lysophospholipase L1 (2-acylglycerophosphoglycerol, n-C16:1) (LPLIPAL1G161), EC 3.1.1.5
   1-Acyl-sn-glycero-3-phosphoglycerol (n-C16:1) + H2O -> Glycerophosphoglycerol + H+ + Hexadecenoate (n-C16:1)  (cytosol)
   Genes: Clostridium_saudiense_JCC.RAST.CDS.952 or Clostridium_saudiense_JCC.RAST.CDS.708
   MetaNetX MNXR94201

154. Lysophospholipase L1 (2-acylglycerophosphoglycerol, n-C18:0) (LPLIPAL1G180), EC 3.1.1.5
   1-Acyl-sn-glycero-3-phosphoglycerol (n-C18:0) + H2O -> Glycerophosphoglycerol + H+ + octadecanoate (n-C18:0)  (cytosol)
   Genes: Clostridium_saudiense_JCC.RAST.CDS.952 or Clostridium_saudiense_JCC.RAST.CDS.708
   MetaNetX MNXR94202

155. Lysophospholipase L1 (2-acylglycerophosphoglycerol, n-C18:1) (LPLIPAL1G181), EC 3.1.1.5
   1-Acyl-sn-glycero-3-phosphoglycerol (n-C18:1) + H2O -> Glycerophosphoglycerol + H+ + octadecenoate (n-C18:1)  (cytosol)
   Genes: Clostridium_saudiense_JCC.RAST.CDS.952 or Clostridium_saudiense_JCC.RAST.CDS.708
   MetaNetX MNXR69346

156. Lysophospholipase L2 (2-acylglycerophosphotidate, n-C12:0) (LPLIPAL2A120), EC 3.1.1.5
   2-dodecanoyl-sn-glycerol 3-phosphate + H2O -> laurate + Glycerol 3-phosphate + 2 H+  (cytosol)
   Genes: Clostridium_saudiense_JCC.RAST.CDS.952 or Clostridium_saudiense_JCC.RAST.CDS.708
   MetaNetX MNXR69347

157. Lysophospholipase L2 (2-acylglycerophosphotidate, n-C14:0) (LPLIPAL2A140), EC 3.1.1.5
   2-tetradecanoyl-sn-glycerol 3-phosphate + H2O -> Glycerol 3-phosphate + 2 H+ + tetradecanoate (n-C14:0)  (cytosol)
   Genes: Clostridium_saudiense_JCC.RAST.CDS.952 or Clostridium_saudiense_JCC.RAST.CDS.708
   MetaNetX MNXR69348

158. Lysophospholipase L2 (2-acylglycerophosphotidate, n-C14:1) (LPLIPAL2A141), EC 3.1.1.5
   2-tetradec-7-enoyl-sn-glycerol 3-phosphate + H2O -> Glycerol 3-phosphate + 2 H+ + tetradecenoate (n-C14:1)  (cytosol)
   Genes: Clostridium_saudiense_JCC.RAST.CDS.952 or Clostridium_saudiense_JCC.RAST.CDS.708
   MetaNetX MNXR69349

159. Lysophospholipase L2 (2-acylglycerophosphotidate, n-C16:0) (LPLIPAL2A160), EC 3.1.1.5
   2-hexadecanoyl-sn-glycerol 3-phosphate + H2O -> Glycerol 3-phosphate + 2 H+ + Hexadecanoate (n-C16:0)  (cytosol)
   Genes: Clostridium_saudiense_JCC.RAST.CDS.952 or Clostridium_saudiense_JCC.RAST.CDS.708
   MetaNetX MNXR83224

160. Lysophospholipase L2 (2-acylglycerophosphotidate, n-C16:1) (LPLIPAL2A161), EC 3.1.1.5
   2-hexadec-9-enoyl-sn-glycerol 3-phosphate + H2O -> Glycerol 3-phosphate + 2 H+ + Hexadecenoate (n-C16:1)  (cytosol)
   Genes: Clostridium_saudiense_JCC.RAST.CDS.952 or Clostridium_saudiense_JCC.RAST.CDS.708
   MetaNetX MNXR80385

161. Lysophospholipase L2 (2-acylglycerophosphotidate, n-C18:0) (LPLIPAL2A180), EC 3.1.1.5
   2-octadecanoyl-sn-glycerol 3-phosphate + H2O -> Glycerol 3-phosphate + 2 H+ + octadecanoate (n-C18:0)  (cytosol)
   Genes: Clostridium_saudiense_JCC.RAST.CDS.952 or Clostridium_saudiense_JCC.RAST.CDS.708
   MetaNetX MNXR83225

162. Lysophospholipase L2 (2-acylglycerophosphotidate, n-C18:1) (LPLIPAL2A181), EC 3.1.1.5
   2-octadec-11-enoyl-sn-glycerol 3-phosphate + H2O -> Glycerol 3-phosphate + 2 H+ + octadecenoate (n-C18:1)  (cytosol)
   Genes: Clostridium_saudiense_JCC.RAST.CDS.952 or Clostridium_saudiense_JCC.RAST.CDS.708
   MetaNetX MNXR69352

163. Lysophospholipase L2 (2-acylglycerophosphoethanolamine, n-C12:0) (LPLIPAL2E120), EC 3.1.1.5
   2-Acyl-sn-glycero-3-phosphoethanolamine (n-C12:0) + H2O -> laurate + sn-Glycero-3-phosphoethanolamine + H+  (cytosol)
   Genes: Clostridium_saudiense_JCC.RAST.CDS.952 or Clostridium_saudiense_JCC.RAST.CDS.708
   MetaNetX MNXR94217

164. Lysophospholipase L2 (2-acylglycerophosphoethanolamine, n-C14:0) (LPLIPAL2E140), EC 3.1.1.5
   2-Acyl-sn-glycero-3-phosphoethanolamine (n-C14:0) + H2O -> sn-Glycero-3-phosphoethanolamine + H+ + tetradecanoate (n-C14:0)  (cytosol)
   Genes: Clostridium_saudiense_JCC.RAST.CDS.952 or Clostridium_saudiense_JCC.RAST.CDS.708
   MetaNetX MNXR3312

165. Lysophospholipase L2 (2-acylglycerophosphoethanolamine, n-C14:1) (LPLIPAL2E141), EC 3.1.1.5
   2-Acyl-sn-glycero-3-phosphoethanolamine (n-C14:1) + H2O -> sn-Glycero-3-phosphoethanolamine + H+ + tetradecenoate (n-C14:1)  (cytosol)
   Genes: Clostridium_saudiense_JCC.RAST.CDS.952 or Clostridium_saudiense_JCC.RAST.CDS.708
   MetaNetX MNXR94218

166. Lysophospholipase L2 (2-acylglycerophosphoethanolamine, n-C16:0) (LPLIPAL2E160), EC 3.1.1.5
   2-Acyl-sn-glycero-3-phosphoethanolamine (n-C16:0) + H2O -> sn-Glycero-3-phosphoethanolamine + H+ + Hexadecanoate (n-C16:0)  (cytosol)
   Genes: Clostridium_saudiense_JCC.RAST.CDS.952 or Clostridium_saudiense_JCC.RAST.CDS.708
   MetaNetX MNXR69370

167. Lysophospholipase L2 (2-acylglycerophosphoethanolamine, n-C16:1) (LPLIPAL2E161), EC 3.1.1.5
   2-Acyl-sn-glycero-3-phosphoethanolamine (n-C16:1) + H2O -> sn-Glycero-3-phosphoethanolamine + H+ + Hexadecenoate (n-C16:1)  (cytosol)
   Genes: Clostridium_saudiense_JCC.RAST.CDS.952 or Clostridium_saudiense_JCC.RAST.CDS.708
   MetaNetX MNXR94219

168. Lysophospholipase L2 (2-acylglycerophosphoethanolamine, n-C18:0) (LPLIPAL2E180), EC 3.1.1.5
   2-Acyl-sn-glycero-3-phosphoethanolamine (n-C18:0) + H2O -> sn-Glycero-3-phosphoethanolamine + H+ + octadecanoate (n-C18:0)  (cytosol)
   Genes: Clostridium_saudiense_JCC.RAST.CDS.952 or Clostridium_saudiense_JCC.RAST.CDS.708
   MetaNetX MNXR69371

169. Lysophospholipase L2 (2-acylglycerophosphoethanolamine, n-C18:1) (LPLIPAL2E181), EC 3.1.1.5
   2-Acyl-sn-glycero-3-phosphoethanolamine (n-C18:1) + H2O -> sn-Glycero-3-phosphoethanolamine + H+ + octadecenoate (n-C18:1)  (cytosol)
   Genes: Clostridium_saudiense_JCC.RAST.CDS.952 or Clostridium_saudiense_JCC.RAST.CDS.708
   MetaNetX MNXR94220

170. Lysophospholipase L2 (2-acylglycerophosphoglycerol, n-C12:0) (LPLIPAL2G120), EC 3.1.1.5
   2-Acyl-sn-glycero-3-phosphoglycerol (n-C12:0) + H2O -> laurate + Glycerophosphoglycerol + H+  (cytosol)
   Genes: Clostridium_saudiense_JCC.RAST.CDS.952 or Clostridium_saudiense_JCC.RAST.CDS.708
   MetaNetX MNXR94221

171. Lysophospholipase L2 (2-acylglycerophosphoglycerol, n-C14:0) (LPLIPAL2G140), EC 3.1.1.5
   2-Acyl-sn-glycero-3-phosphoglycerol (n-C14:0) + H2O -> Glycerophosphoglycerol + H+ + tetradecanoate (n-C14:0)  (cytosol)
   Genes: Clostridium_saudiense_JCC.RAST.CDS.952 or Clostridium_saudiense_JCC.RAST.CDS.708
   MetaNetX MNXR94222

172. Lysophospholipase L2 (2-acylglycerophosphoglycerol, n-C14:1) (LPLIPAL2G141), EC 3.1.1.5
   2-Acyl-sn-glycero-3-phosphoglycerol (n-C14:1) + H2O -> Glycerophosphoglycerol + H+ + tetradecenoate (n-C14:1)  (cytosol)
   Genes: Clostridium_saudiense_JCC.RAST.CDS.952 or Clostridium_saudiense_JCC.RAST.CDS.708
   MetaNetX MNXR94223

173. Lysophospholipase L2 (2-acylglycerophosphoglycerol, n-C16:0) (LPLIPAL2G160), EC 3.1.1.5
   2-Acyl-sn-glycero-3-phosphoglycerol (n-C16:0) + H2O -> Glycerophosphoglycerol + H+ + Hexadecanoate (n-C16:0)  (cytosol)
   Genes: Clostridium_saudiense_JCC.RAST.CDS.952 or Clostridium_saudiense_JCC.RAST.CDS.708
   MetaNetX MNXR94224

174. Lysophospholipase L2 (2-acylglycerophosphoglycerol, n-C16:1) (LPLIPAL2G161), EC 3.1.1.5
   2-Acyl-sn-glycero-3-phosphoglycerol (n-C16:1) + H2O -> Glycerophosphoglycerol + H+ + Hexadecenoate (n-C16:1)  (cytosol)
   Genes: Clostridium_saudiense_JCC.RAST.CDS.952 or Clostridium_saudiense_JCC.RAST.CDS.708
   MetaNetX MNXR94225

175. Lysophospholipase L2 (2-acylglycerophosphoglycerol, n-C18:0) (LPLIPAL2G180), EC 3.1.1.5
   2-Acyl-sn-glycero-3-phosphoglycerol (n-C18:0) + H2O -> Glycerophosphoglycerol + H+ + octadecanoate (n-C18:0)  (cytosol)
   Genes: Clostridium_saudiense_JCC.RAST.CDS.952 or Clostridium_saudiense_JCC.RAST.CDS.708
   MetaNetX MNXR94226

176. Lysophospholipase L2 (2-acylglycerophosphoglycerol, n-C18:1) (LPLIPAL2G181), EC 3.1.1.5
   2-Acyl-sn-glycero-3-phosphoglycerol (n-C18:1) + H2O -> Glycerophosphoglycerol + H+ + octadecenoate (n-C18:1)  (cytosol)
   Genes: Clostridium_saudiense_JCC.RAST.CDS.952 or Clostridium_saudiense_JCC.RAST.CDS.708
   MetaNetX MNXR94227